Organism: Falsigemmobacter faecalis. Proteins placed by automatic annotation (unreviewed entries).

Sub-pathway: 5-aminolevulinate from glycine
Step 1 of 1: 5-aminolevulinate synthase (EC 2.3.1.37). Genes: hemA (EG244_03665, A0A3P3DSP2)
  succinyl-CoA + glycine + H(+) = 5-aminolevulinate + CO2 + CoA [RHEA:12921]

Sub-pathway: coproporphyrinogen-III from 5-aminolevulinate
Step 1 of 4: porphobilinogen synthase (EC 4.2.1.24). Genes: hemB (EG244_14290, A0A3P3DED5)
  2 5-aminolevulinate = porphobilinogen + 2 H2O + H(+) [RHEA:24064]
Step 2 of 4: hydroxymethylbilane synthase (EC 2.5.1.61). Genes: hemC (EG244_06370, A0A3P3DRQ8)
  4 porphobilinogen + H2O = hydroxymethylbilane + 4 NH4(+) [RHEA:13185]
Step 4 of 4: uroporphyrinogen decarboxylase (EC 4.1.1.37). Genes: hemE (EG244_06375, A0A3P3DQ39)
  uroporphyrinogen III + 4 H(+) = coproporphyrinogen III + 4 CO2 [RHEA:19865]

Sub-pathway: protoporphyrinogen-IX from coproporphyrinogen-III (AdoMet route)
Step 1 of 1: coproporphyrinogen dehydrogenase (EC 1.3.98.3). Genes: hemN (EG244_08450, A0A3P3DNI2)
  coproporphyrinogen III + 2 S-adenosyl-L-methionine = protoporphyrinogen IX + 2 5'-deoxyadenosine + 2 L-methionine + 2 CO2 [RHEA:15425]

Sub-pathway: protoporphyrin-IX from protoporphyrinogen-IX
Step 1 of 1. Genes: EG244_13935 (A0A3P3DES2), EG244_02285 (A0A3P3DUN5)
  protoporphyrinogen IX + 3 A = protoporphyrin IX + 3 AH2 [RHEA:62000]

Pathway: protoporphyrin-IX biosynthesis (porphyrin-containing compound metabolism) in Falsigemmobacter faecalis.
